L-arabinose degradation via L-ribulose in Micromonospora craniellae

Class: Carbohydrate degradation. Proteins placed by automatic annotation (unreviewed entries).

Sub-pathway: D-xylulose 5-phosphate from L-arabinose (bacterial route)
Step 1 of 3: L-arabinose isomerase (EC 5.3.1.4). Genes: araA (D0Q02_06185, A0A372G459)
  beta-L-arabinopyranose = L-ribulose [RHEA:14821]
Step 2 of 3: ribulokinase (EC 2.7.1.16). Genes: araB (D0Q02_06155, A0A372G3R4)
  D-ribulose + ATP = D-ribulose 5-phosphate + ADP + H(+) [RHEA:17601]
  L-ribulose + ATP = L-ribulose 5-phosphate + ADP + H(+) [RHEA:22072]
